MapMan bin: Chromatin organisation > post-translational histone modification > histone acetylation > NuA4 histone acetyltransferase complex > assembly platform > platform component EAF1
Species: Panicum hallii
Database: MapMan bin assignment (PLAZA 5.0)
Identifier: 12.3.1.1.2.1
Parent bin: Chromatin organisation > post-translational histone modification > histone acetylation > NuA4 histone acetyltransferase complex > assembly platform

Genes assigned to this bin (2):
- Pahal.5G270000
- Pahal.3G154100
